MapMan bin: RNA processing > mRNA silencing > miRNA pathway > miRNA biogenesis > DCL1-HYL1 miRNA biogenesis complex > endoribonuclease component DCL1
Species: Glycine max
Database: MapMan bin assignment (MapMan store resource 533)
Identifier: 16.5.2.1.1.1
Parent bin: RNA processing > mRNA silencing > miRNA pathway > miRNA biogenesis > DCL1-HYL1 miRNA biogenesis complex

Genes assigned to this bin (2):
- LOC100780953 (endoribonuclease Dicer homolog 1)
- LOC100811631 (endoribonuclease Dicer homolog 1)
